Organism: Rattus norvegicus (translated from human by orthology)

Regulation collected from pathway and interaction resources:
1. Binding partners, no direction known: A6I089 [HPRD, SPIKE; PMID 16169070]

Target: Hmgcl
Identifier: A0A8I5ZY90